Organism: Aquabacter spiritensis. Proteins placed by automatic annotation (unreviewed entries).

Other members. Genes: EDC64_11739 (A0A4R3LPQ6), EDC64_11740 (A0A4R3LTM2), EDC64_101383 (A0A4R3M3M9)

Pathway: Fe-Mo cofactor biosynthesis (cofactor biosynthesis) in Aquabacter spiritensis.
